Peptidoglycan biosynthesis in Pasteurella multocida subsp. multocida str. Pm70

Class: Cell wall biogenesis. Proteins placed by automatic annotation (unreviewed entries).

Member: peptidoglycan glycosyltransferase (EC 2.4.99.28). Genes: rodA (PM1925, Q9CJR7), ponA (PM1230, Q9CLJ8), ponC (PM0644, Q9CN05), ponB (PM0456, Q9CNH5)
  [GlcNAc-(1->4)-Mur2Ac(oyl-L-Ala-gamma-D-Glu-L-Lys-D-Ala-D-Ala)](n)-di-trans,octa-cis-undecaprenyl diphosphate + beta-D-GlcNAc-(1->4)-Mur2Ac(oyl-L-Ala-gamma-D-Glu-L-Lys-D-Ala-D-Ala)-di-trans,octa-cis-undecaprenyl diphosphate = [GlcNAc-(1->4)-Mur2Ac(oyl-L-Ala-gamma-D-Glu-L-Lys-D-Ala-D-Ala)](n+1)-di-trans,octa-cis-undecaprenyl diphosphate + di-trans,octa-cis-undecaprenyl diphosphate + H(+) [RHEA:23708]
Member: UDP-N-acetylmuramoyl-tripeptide--D-alanyl-D-alanine ligase (EC 6.3.2.10). Genes: murF (PM0138, Q9CPB1)
  D-alanyl-D-alanine + UDP-N-acetyl-alpha-D-muramoyl-L-alanyl-gamma-D-glutamyl-meso-2,6-diaminopimelate + ATP = UDP-N-acetyl-alpha-D-muramoyl-L-alanyl-gamma-D-glutamyl-meso-2,6-diaminopimeloyl-D-alanyl-D-alanine + ADP + phosphate + H(+) [RHEA:28374]
Other members. Genes: dacA (PM1927, Q9CJR5), pbp2 (PM1924, Q9CJR8), mviN (PM1660, Q9CKF9), PM0270 (Q9CP00), ftsI (PM0136, Q9CPB2)
